Organism: Tripterygium wilfordii
Source: MapMan bin assignment (PLAZA 5.0)

Genes assigned to this bin (3):
- TWI63G0329
- TWI79G1538
- TWI23G0014

MapMan bin: Protein modification > phosphorylation > TKL protein kinase superfamily > receptor-like protein kinase (RLCK-IV)
Identifier: 18.4.1.34
Parent bin: Protein modification > phosphorylation > TKL protein kinase superfamily
